CDP-diacylglycerol biosynthesis in Photobacterium lipolyticum

Class: Phospholipid metabolism. Proteins placed by automatic annotation (unreviewed entries).

Sub-pathway: CDP-diacylglycerol from sn-glycerol 3-phosphate
Step 1 of 3: glycerol-3-phosphate 1-O-acyltransferase (EC 2.3.1.15). Genes: plsB (C9I89_11695, A0A2T3MYC3)
  sn-glycerol 3-phosphate + an acyl-CoA = a 1-acyl-sn-glycero-3-phosphate + CoA [RHEA:15325]
Step 2 of 3: 1-acylglycerol-3-phosphate O-acyltransferase (EC 2.3.1.51). Genes: C9I89_18475 (A0A2T3MTM9), C9I89_10380 (A0A2T3MZ02)
  a 1-acyl-sn-glycero-3-phosphate + an acyl-CoA = a 1,2-diacyl-sn-glycero-3-phosphate + CoA [RHEA:19709]
Step 3 of 3: phosphatidate cytidylyltransferase (EC 2.7.7.41). Genes: C9I89_19640 (A0A2T3MSZ6)
  a 1,2-diacyl-sn-glycero-3-phosphate + CTP + H(+) = a CDP-1,2-diacyl-sn-glycerol + diphosphate [RHEA:16229]
